UMP biosynthesis via salvage pathway in Palleronia salina

Class: Pyrimidine metabolism. Proteins placed by automatic annotation (unreviewed entries).

Sub-pathway: UMP from uracil
Step 1 of 1: uracil phosphoribosyltransferase (EC 2.4.2.9). Genes: upp (SAMN04488012_10856, A0A1M6IP20)
  UMP + diphosphate = 5-phospho-alpha-D-ribose 1-diphosphate + uracil [RHEA:13017]
